Butanoate metabolism in Pedobacter cryoconitis PAMC 27485
Subsystem of EMBL GEMs Pedobacter cryoconitis PAMC 27485, a genome-scale metabolic model of Pedobacter cryoconitis PAMC 27485. It holds 4 reactions and 5 genes.
The model file names no subsystems; reactions are grouped by the subsystem or pathway that their identifiers have in BiGG, VMH, KEGG or MetaCyc, so a group may be only a fragment of its pathway.

1. R R  butanediol dehydrogenase (BTDD_RR), EC 1.1.1.4
   NAD+ + R R 2 3 Butanediol <-> H+ + NADH + R Acetoin  (cytosol)
   Genes: WP_068407659.1

2. Acetoin dehydrogenase (ACTD), EC 1.1.1.303
   NAD+ + R Acetoin -> H+ + NADH + Diacetyl  (cytosol)
   Genes: WP_068396666.1

3. Acetoin dehydrogenase (ACTDa)
   NADP+ + R Acetoin -> H+ + NADPH + Diacetyl  (cytosol)
   Genes: WP_068396666.1

4. HCO3 equilibration reaction (HCO3E), EC 4.2.1.1
   CO2 + H2O <-> H+ + Bicarbonate  (cytosol)
   Genes: WP_068397679.1 or WP_068403450.1 or WP_068403452.1 (can also be spontaneous)